A KEGG organism pathway
Organism: Serratia rhizosphaerae (Prokaryotes > Bacteria > Enterobacteria > Serratia)
Derived from the reference map by orthology, which does not show that the pathway is active here.

[Reaction sequence 1]
1) 3,4-Dihydroxyphenylacetate <=> 2-Hydroxy-5-carboxymethylmuconate semialdehyde. 3,4-Dihydroxyphenylacetate + Oxygen <=> 2-Hydroxy-5-carboxymethylmuconate semialdehyde (R03303, EC 1.13.11.15). Catalysed by 3,4-dihydroxyphenylacetate 2,3-dioxygenase: hpaD (FO014_07070).
2) 2-Hydroxy-5-carboxymethylmuconate semialdehyde <=> 5-Carboxymethyl-2-hydroxymuconate. 2-Hydroxy-5-carboxymethylmuconate semialdehyde + NAD+ + H2O <=> 5-Carboxymethyl-2-hydroxymuconate + NADH + H+ (R04418, EC 1.2.1.60). Catalysed by 5-carboxymethyl-2-hydroxymuconic-semialdehyde dehydrogenase: hpaE (FO014_07075).
3) 5-Carboxymethyl-2-hydroxymuconate <=> 5-Carboxy-2-oxohept-3-enedioate (R04379, EC 5.3.3.10). Catalysed by 5-carboxymethyl-2-hydroxymuconate isomerase: FO014_07065.
4) 5-Carboxy-2-oxohept-3-enedioate => 2-Hydroxyhepta-2,4-dienedioate. 5-Carboxy-2-oxohept-3-enedioate <=> 2-Hydroxyhepta-2,4-dienedioate + CO2 (R04380, EC 4.1.1.68). Catalysed by 5-oxopent-3-ene-1,2,5-tricarboxylate decarboxylase / 2-hydroxyhepta-2,4-diene-1,7-dioate isomerase: FO014_07080, FO014_07085.
5) 2-Hydroxyhepta-2,4-dienedioate <=> 2-Oxohept-3-enedioate. 2-Oxohept-3-enedioate <=> 2-Hydroxyhepta-2,4-dienedioate (R04134, EC 5.3.3.-). Catalysed by 5-oxopent-3-ene-1,2,5-tricarboxylate decarboxylase / 2-hydroxyhepta-2,4-diene-1,7-dioate isomerase: FO014_07080, FO014_07085.

[Further reactions]
L-Tyrosine <=> 3-(4-Hydroxyphenyl)pyruvate. L-Tyrosine + 2-Oxoglutarate <=> 3-(4-Hydroxyphenyl)pyruvate + L-Glutamate (R00734, EC 2.6.1.1, 2.6.1.57, 2.6.1.9). Catalysed by aspartate aminotransferase: FO014_01930; histidinol-phosphate aminotransferase: hisC (FO014_02430), FO014_22415; aromatic-amino-acid transaminase: FO014_12120, FO014_18840.
3,4-Dihydroxyphenylacetaldehyde => 3,4-Dihydroxyphenylacetate. 3,4-Dihydroxyphenylacetaldehyde + NAD+ + H2O <=> 3,4-Dihydroxyphenylacetate + NADH + H+ (R03300, EC 1.2.1.39). Catalysed by phenylacetaldehyde dehydrogenase: FO014_05225.
4-Hydroxyphenylacetaldehyde <=> 4-Hydroxyphenylacetate. 4-Hydroxyphenylacetaldehyde + NAD+ + H2O <=> 4-Hydroxyphenylacetate + NADH + H+ (R02695, EC 1.2.1.39). Catalysed by phenylacetaldehyde dehydrogenase: FO014_05225.
4-Hydroxyphenylacetate => 3,4-Dihydroxyphenylacetate. 4-Hydroxyphenylacetate + Oxygen + NADH + H+ <=> 3,4-Dihydroxyphenylacetate + NAD+ + H2O (R02698, EC 1.14.14.9). Catalysed by 4-hydroxyphenylacetate 3-monooxygenase: hpaB (FO014_07040); flavin reductase (NADH): hpaC (FO014_07035).
4-Hydroxyphenylacetaldehyde => 4-Hydroxyphenylethanol. 4-Hydroxyphenylethanol + NAD+ <=> 4-Hydroxyphenylacetaldehyde + NADH + H+ (R04304, EC 1.1.1.90). Catalysed by aryl-alcohol dehydrogenase: FO014_03280.
2-Hydroxyhepta-2,4-dienedioate => 2,4-Dihydroxyhept-2-enedioate. 2-Hydroxyhepta-2,4-dienedioate + H2O <=> 2,4-Dihydroxyhept-2-enedioate (R06897, EC 4.2.1.-). Catalysed by 2-oxo-hept-3-ene-1,7-dioate hydratase: hpaH (FO014_07060).
2,4-Dihydroxyhept-2-enedioate => Succinate semialdehyde. Succinate semialdehyde + Pyruvate <=> 2,4-Dihydroxyhept-2-enedioate (R01647, EC 4.1.2.52). Catalysed by 4-hydroxy-2-oxoheptanedioate aldolase: hpaI (FO014_07055).
Succinate semialdehyde => Succinate. Succinate semialdehyde + NAD+ + H2O <=> Succinate + NADH + H+ (R00713, EC 1.2.1.16). Catalysed by succinate-semialdehyde dehydrogenase / glutarate-semialdehyde dehydrogenase: FO014_12855, FO014_22170.
Succinate semialdehyde => Succinate. Succinate semialdehyde + NADP+ + H2O <=> Succinate + NADPH + H+ (R00714, EC 1.2.1.16, 1.2.1.79). Catalysed by succinate-semialdehyde dehydrogenase / glutarate-semialdehyde dehydrogenase: FO014_12855, FO014_22170.
2-Oxohept-3-enedioate => 2,4-Dihydroxyhept-2-enedioate. 2-Oxohept-3-enedioate + H2O <=> 2,4-Dihydroxyhept-2-enedioate (R04132, EC 4.2.1.-). Catalysed by 2-oxo-hept-3-ene-1,7-dioate hydratase: hpaH.
3-Hydroxyphenylacetate => 3,4-Dihydroxyphenylacetate. 3-Hydroxyphenylacetate + Oxygen + NADH + H+ <=> 3,4-Dihydroxyphenylacetate + NAD+ + H2O (R03299, EC 1.14.14.9). Catalysed by 4-hydroxyphenylacetate 3-monooxygenase: hpaB; flavin reductase (NADH): hpaC.
(R)-3-(4-Hydroxyphenyl)lactate <=> 3-(4-Hydroxyphenyl)pyruvate. (R)-3-(4-Hydroxyphenyl)lactate + NAD+ <=> 3-(4-Hydroxyphenyl)pyruvate + NADH + H+ (R03337, EC 1.1.1.237). Catalysed by hydroxycarboxylate dehydrogenase B: FO014_00575.
(R)-3-(4-Hydroxyphenyl)lactate <=> 3-(4-Hydroxyphenyl)pyruvate. (R)-3-(4-Hydroxyphenyl)lactate + NADP+ <=> 3-(4-Hydroxyphenyl)pyruvate + NADPH + H+ (R03339, EC 1.1.1.237). Catalysed by hydroxycarboxylate dehydrogenase B: FO014_00575.
3,4-Dihydroxyphenylethyleneglycol <=> 3,4-Dihydroxymandelaldehyde. 3,4-Dihydroxyphenylethyleneglycol + NAD+ <=> 3,4-Dihydroxymandelaldehyde + NADH + H+ (R04880, EC 1.1.1.1). Catalysed by S-(hydroxymethyl)glutathione dehydrogenase / alcohol dehydrogenase: FO014_02705; acetaldehyde dehydrogenase / alcohol dehydrogenase: adhE (FO014_09805), adhE (FO014_20965); alcohol dehydrogenase, propanol-preferring: adhP (FO014_11990); alcohol dehydrogenase: yiaY (FO014_16265).

This pathway is Tyrosine metabolism - Serratia rhizosphaerae.
KEGG pathway srhz00350
Class: Metabolism > Amino acid metabolism

[Modules complete in this genome]
Homoprotocatechuate degradation, homoprotocatechuate => 2-oxohept-3-enedioate (M00533)
